Gluconeogenesis in Deinococcus humi

Class: Carbohydrate biosynthesis. Proteins placed by automatic annotation (unreviewed entries).

Member: pyruvate, water dikinase (EC 2.7.9.2). Genes: HNQ08_000250 (A0A7W8JT44)
  pyruvate + ATP + H2O = phosphoenolpyruvate + AMP + phosphate + 2 H(+) [RHEA:11364]
Member: glucose-6-phosphate isomerase (EC 5.3.1.9). Genes: pgi (HNQ08_000517, A0A7W8JQP3)
  alpha-D-glucose 6-phosphate = beta-D-fructose 6-phosphate [RHEA:11816]
Member: triose-phosphate isomerase (EC 5.3.1.1). Genes: tpiA (HNQ08_001693, A0A7W8JV97)
  D-glyceraldehyde 3-phosphate = dihydroxyacetone phosphate [RHEA:18585]
Member: phosphoenolpyruvate carboxykinase (ATP) (EC 4.1.1.49). Genes: pckA (HNQ08_001829, A0A7W8JT93)
  oxaloacetate + ATP = phosphoenolpyruvate + ADP + CO2 [RHEA:18617]
